Type III secretion system in Aeoliella mucimassa Pan181

Genome GCF_007748035.1 (Planctomycetota); 5 of 37 orthologous groups present.

- FlgN, Flagellar biosynthesis/type III secretory pathway chaperone FlgN (COG3418): Pan181_RS17500 (WP_145248623.1, 173 aa)
- SctL, Flagellar biosynthesis/Type III secretion system stator protein FliH/YscL/OrgB/HrpE, SctL family (COG1317): Pan181_RS07235 (WP_145246189.1, 223 aa)
- SctN, Flagellar biosynthesis/Type III secretion system ATPase FliI/YscN/InvC/EscN, SctN family (COG1157): Pan181_RS07230 (WP_145246188.1, 453 aa)
- SctQ, Flagellar biosynthesis/Type III secretion system protein FliN/YscQ/SpaO/HrcQ, SctQ family (COG1886): Pan181_RS07180 (WP_145246178.1, 233 aa), Pan181_RS23470 (WP_145250970.1, 288 aa)
- YopM, Type III secretion system effector YopM, contains leucine-rich repeats (COG4886): Pan181_RS02210 (WP_197528841.1, 499 aa), Pan181_RS05675 (WP_197528942.1, 383 aa), Pan181_RS05740 (WP_145245924.1, 264 aa), Pan181_RS25170 (WP_145251658.1, 444 aa)
Not found in this genome: MltE (COG0741), LcrH (COG6021), LcrQ (COG6030), SctA (COG6009), SctB (COG6010), SctD (COG6011), SctE (COG5613), SctF (COG6012), SctG (COG3126), SctI (COG6013), SctJ (COG4669), SctK (COG6014), SctO (COG6015), SctP (COG6016), SctR (COG4790), SctS (COG4794), SctT (COG4791), SctU (COG4792), SctV (COG4789), SctW (COG6017), SycN (COG6023), TyeA (COG6024), YlqH (COG2257), YopE (COG6025), YopH (COG5599), YopP (COG6026), YopR (COG6028), YopT (COG6029), YscB (COG6020), YscE (COG6019), YscG (COG6018), YscX (COG6022)
